Organism: Glutamicibacter mishrai. Proteins placed by automatic annotation (unreviewed entries).

Sub-pathway: L-kynurenine from L-tryptophan
Step 1 of 2: tryptophan 2,3-dioxygenase (EC 1.13.11.11). Genes: kynA (D3791_11465, A0A6H0SKH8)
  L-tryptophan + O2 = N-formyl-L-kynurenine [RHEA:24536]

Pathway: L-tryptophan degradation via kynurenine pathway (amino-acid degradation) in Glutamicibacter mishrai.
